Glyoxylate cycle in Sulfitobacter undariae

Class: Carbohydrate metabolism. Proteins placed by automatic annotation (unreviewed entries).

Sub-pathway: (S)-malate from isocitrate
Step 2 of 2: malate synthase (EC 2.3.3.9). Genes: glcB (GGR95_001308, A0A7W6H048)
  glyoxylate + acetyl-CoA + H2O = (S)-malate + CoA + H(+) [RHEA:18181]
